EMBL GEMs Fictibacillus enclensis NIO 1003: Membrane Lipid Metabolism
Organism: Fictibacillus enclensis NIO 1003
41 reactions and 23 genes.
The model file names no subsystems; reactions are grouped by the subsystem or pathway that their identifiers have in BiGG, VMH, KEGG or MetaCyc, so a group may be only a fragment of its pathway.

- FAD + Hexanoyl-CoA (n-C6:0CoA) <-> FADH2 + Trans-Hex-2-enoyl-CoA in the cytosol. Acyl-CoA dehydrogenase (hexanoyl-CoA) (EC 1.3.99.3), no gene assigned.
- (S)-3-Hydroxyhexanoyl-CoA <-> H2O + Trans-Hex-2-enoyl-CoA in the cytosol. 3-hydroxyacyl-CoA dehydratase (3-hydroxyhexanoyl-CoA) (EC 4.2.1.74), encoded by WP_061967299.1 or WP_061967310.1 or WP_061970133.1 or WP_061970148.1 or WP_061972557.1 or WP_061973922.1.
- FAD + Stearoyl-CoA (n-C18:0CoA) <-> FADH2 + Trans-Octadec-2-enoyl-CoA in the cytosol. Acyl-CoA dehydrogenase (octadecanoyl-CoA), no gene assigned.
- Octadecenoyl-CoA (n-C18:1CoA) <-> Trans-Octadec-2-enoyl-CoA in the cytosol. 3-cis-2-trans-enoyl-CoA isomerase (EC 5.3.3.8), encoded by WP_061967299.1 or WP_061967598.1 or WP_061970133.1 or WP_061970148.1 or WP_061973922.1.
- (S)-3-Hydroxyoctadecanoyl-CoA <-> H2O + Trans-Octadec-2-enoyl-CoA in the cytosol. 3-hydroxyacyl-CoA dehydratase (3-hydroxyoctadecanoyl-CoA) (EC 4.2.1.134), encoded by WP_061967299.1 or WP_061970133.1 or WP_061970148.1 or WP_061973922.1.
- Tetradecenoyl-CoA (n-C14:1CoA) <-> Trans-Tetradec-2-enoyl-CoA in the cytosol. 3-cis-2-trans-enoyl-CoA isomerase (EC 5.3.3.8), encoded by WP_061967299.1 or WP_061967598.1 or WP_061970133.1 or WP_061970148.1 or WP_061973922.1.
- (S)-3-Hydroxytetradecanoyl-CoA <-> H2O + Trans-Tetradec-2-enoyl-CoA in the cytosol. 3-hydroxyacyl-CoA dehydratase (3-hydroxytetradecanoyl-CoA) (EC 4.2.1.74), encoded by WP_061967299.1 or WP_061967310.1 or WP_061970133.1 or WP_061970148.1 or WP_061972557.1 or WP_061973922.1.
- Hexadecenoyl-CoA (n-C16:1CoA) <-> Trans-Hexadec-2-enoyl-CoA in the cytosol. 3-cis-2-trans-enoyl-CoA isomerase (EC 5.3.3.8), encoded by WP_061967299.1 or WP_061967598.1 or WP_061970133.1 or WP_061970148.1 or WP_061973922.1.
- (S)-3-Hydroxyhexadecanoyl-CoA <-> H2O + Trans-Hexadec-2-enoyl-CoA in the cytosol. 3-hydroxyacyl-CoA dehydratase (3-hydroxyhexadecanoyl-CoA) (EC 4.2.1.74), encoded by WP_061967299.1 or WP_061967310.1 or WP_061970133.1 or WP_061970148.1 or WP_061972557.1 or WP_061973922.1.
- 2 Acetyl-CoA <-> Acetoacetyl-CoA + CoA in the cytosol. Acetyl-CoA C-acetyltransferase (EC 2.3.1.9), encoded by WP_061970460.1 or WP_061970841.1 or WP_061972382.1 or WP_061973413.1.
- Acetoacetyl-CoA + H+ + NADH <-> (S)-3-Hydroxybutanoyl-CoA + NAD+ in the cytosol. 3-hydroxyacyl-CoA dehydrogenase (acetoacetyl-CoA) (EC 1.1.1.35), encoded by WP_061970131.1 or WP_082635762.1.
- (S)-3-Hydroxybutanoyl-CoA <-> Crotonoyl-CoA + H2O in the cytosol. 3-hydroxyacyl-CoA dehydratase (3-hydroxybutanoyl-CoA) (EC 4.2.1.55), encoded by WP_061967299.1 or WP_061970133.1 or WP_061970148.1 or WP_061973922.1.
- (S)-3-Hydroxybutanoyl-CoA + NAD+ -> Acetoacetyl-CoA + H+ + NADH in the cytosol. 3-hydroxyacyl-CoA dehydrogenase (acetoacetyl-CoA) (EC 1.1.1.35), encoded by WP_061967598.1.
- Acetyl-CoA + Butanoyl-CoA <-> 3-Oxohexanoyl-CoA + CoA in the cytosol. Acetyl-CoA C-acyltransferase (butanoyl-CoA) (r) (EC 2.3.1.9), encoded by WP_061970460.1 or WP_061970841.1 or WP_061972154.1 or WP_061972382.1.
- 3-Oxohexanoyl-CoA + H+ + NADH <-> (S)-3-Hydroxyhexanoyl-CoA + NAD+ in the cytosol. 3-hydroxyacyl-CoA dehydrogenase (3-oxohexanoyl-CoA) (EC 1.1.1.35), encoded by WP_061970131.1 or WP_061972152.1 or WP_082635762.1.
- (S)-3-Hydroxyhexanoyl-CoA + NAD+ -> 3-Oxohexanoyl-CoA + H+ + NADH in the cytosol. 3-hydroxyacyl-CoA dehydrogenase (3-oxohexanoyl-CoA) (EC 1.1.1.35), encoded by WP_061967598.1.
- Acetyl-CoA + Hexanoyl-CoA (n-C6:0CoA) <-> 3-Oxooctanoyl-CoA + CoA in the cytosol. Acetyl-CoA C-acyltransferase (hexanoyl-CoA) (r) (EC 2.3.1.9), encoded by WP_061970460.1 or WP_061972154.1 or WP_061972382.1.
- 3-Oxooctanoyl-CoA + H+ + NADH <-> (S)-3-Hydroxyoctanoyl-CoA + NAD+ in the cytosol. 3-hydroxyacyl-CoA dehydrogenase (3-oxooctanoyl-CoA) (EC 1.1.1.35), encoded by WP_061970131.1 or WP_061972152.1 or WP_082635762.1.
- (S)-3-Hydroxyoctanoyl-CoA + NAD+ -> 3-Oxooctanoyl-CoA + H+ + NADH in the cytosol. 3-hydroxyacyl-CoA dehydrogenase (3-oxooctanoyl-CoA) (EC 1.1.1.35), encoded by WP_061967598.1.
- Acetyl-CoA + Octanoyl-CoA (n-C8:0CoA) <-> 3-Oxodecanoyl-CoA + CoA in the cytosol. Acetyl-CoA C-acyltransferase (octanoyl-CoA) (r) (EC 2.3.1.9), encoded by WP_061970460.1 or WP_061972154.1 or WP_061972382.1.
- 3-Oxodecanoyl-CoA + H+ + NADH <-> (S)-3-Hydroxydecanoyl-CoA + NAD+ in the cytosol. 3-hydroxyacyl-CoA dehydrogenase (3-oxodecanoyl-CoA) (EC 1.1.1.35), encoded by WP_061970131.1 or WP_061972152.1 or WP_082635762.1.
- (S)-3-Hydroxydecanoyl-CoA <-> Trans-Dec-2-enoyl-CoA + H2O in the cytosol. 3-hydroxyacyl-CoA dehydratase (3-hydroxydecanoyl-CoA) (EC 4.2.1.74), encoded by WP_061967299.1 or WP_061967310.1 or WP_061970133.1 or WP_061970148.1 or WP_061972557.1 or WP_061973922.1.
- Decanoyl-CoA (n-C10:0CoA) + FAD <-> Trans-Dec-2-enoyl-CoA + FADH2 in the cytosol. Acyl-CoA dehydrogenase (decanoyl-CoA) (EC 1.3.99.3), no gene assigned.
- (S)-3-Hydroxydecanoyl-CoA + NAD+ -> 3-Oxodecanoyl-CoA + H+ + NADH in the cytosol. 3-hydroxyacyl-CoA dehydrogenase (3-oxodecanoyl-CoA) (EC 1.1.1.35), encoded by WP_061967598.1.
- 3-Oxododecanoyl-CoA + CoA -> Acetyl-CoA + Decanoyl-CoA (n-C10:0CoA) in the cytosol. Acetyl-CoA C-acyltransferase (decanoyl-CoA) (r) (EC 2.3.1.9), encoded by WP_061970460.1 or WP_061972382.1.
- Acetyl-CoA + Dodecanoyl-CoA (n-C12:0CoA) <-> 3-Oxotetradecanoyl-CoA + CoA in the cytosol. Acetyl-CoA C-acyltransferase (dodecanoyl-CoA) (r) (EC 2.3.1.9), encoded by WP_061970460.1 or WP_061972382.1.
- 3-Oxotetradecanoyl-CoA + H+ + NADH <-> (S)-3-Hydroxytetradecanoyl-CoA + NAD+ in the cytosol. 3-hydroxyacyl-CoA dehydrogenase (3-oxotetradecanoyl-CoA) (EC 1.1.1.35), encoded by WP_061970131.1 or WP_061972152.1 or WP_082635762.1.
- (S)-3-Hydroxytetradecanoyl-CoA + NAD+ -> 3-Oxotetradecanoyl-CoA + H+ + NADH in the cytosol. 3-hydroxyacyl-CoA dehydrogenase (3-oxotetradecanoyl-CoA) (EC 1.1.1.35), encoded by WP_061967598.1.
- Acetyl-CoA + Tetradecanoyl-CoA (n-C14:0CoA) <-> 3-Oxohexadecanoyl-CoA + CoA in the cytosol. Acetyl-CoA C-acyltransferase (tetradecanoyl-CoA) (r) (EC 2.3.1.9), encoded by WP_061970460.1 or WP_061972154.1 or WP_061972382.1.
- 3-Oxohexadecanoyl-CoA + H+ + NADH <-> (S)-3-Hydroxyhexadecanoyl-CoA + NAD+ in the cytosol. 3-hydroxyacyl-CoA dehydrogenase (3-oxohexadecanoyl-CoA) (EC 1.1.1.35), encoded by WP_061970131.1 or WP_061972152.1 or WP_082635762.1.
- (S)-3-Hydroxyhexadecanoyl-CoA + NAD+ -> 3-Oxohexadecanoyl-CoA + H+ + NADH in the cytosol. 3-hydroxyacyl-CoA dehydrogenase (3-oxohexadecanoyl-CoA) (EC 1.1.1.35), encoded by WP_061967598.1.
- 3-Oxooctadecanoyl-CoA + CoA <-> Acetyl-CoA + Palmitoyl-CoA (n-C16:0CoA) in the cytosol. Acetyl-CoA acyltransferase (hexadecanoyl-CoA), (r), encoded by WP_061972382.1.
- Acetyl-CoA + ATP + Bicarbonate -> ADP + H+ + Malonyl-CoA + Phosphate in the cytosol. Acetyl-CoA carboxylase (EC 6.4.1.2), encoded by WP_061970950.1 and WP_061970953.1 and WP_061971669.1 and WP_061972508.1 and WP_061972509.1.
- Acyl carrier protein + Malonyl-CoA <-> CoA + Malonyl-[acyl-carrier protein] in the cytosol. Malonyl-CoA-ACP transacylase (EC 2.3.1.86), encoded by WP_061968190.1 or (WP_061968190.1 and WP_061969375.1).
- Acetoacetyl-ACP + 14 H+ + 4 Malonyl-[acyl-carrier protein] + 10 NADPH -> 4 Acyl carrier protein + 4 CO2 + Dodecanoyl-ACP (n-C12:0ACP) + 5 H2O + 10 NADP+ in the cytosol. Fatty acid biosynthesis (n-C12:0), no gene assigned.
- Acyl carrier protein + Acetyl-CoA <-> Acetyl-ACP + CoA in the cytosol. Acetyl-CoA ACP transacylase (EC 2.3.1.86), encoded by WP_061970779.1.
- Acetyl-CoA + H+ + Malonyl-[acyl-carrier protein] -> Acetoacetyl-ACP + CO2 + CoA in the cytosol. Beta-ketoacyl-ACP synthase (2) (EC 2.3.1.180), encoded by WP_061970779.1.
- 3-Oxododecanoyl-CoA + H+ + NADH <-> (S)-3-Hydroxydodecanoyl-CoA + NAD+ in the cytosol. 3-hydroxyacyl-CoA dehydrogenase (3-oxododecanoyl-CoA) (EC 1.1.1.35), encoded by WP_061970131.1 or WP_061972152.1 or WP_082635762.1.
- (S)-3-Hydroxydodecanoyl-CoA + NAD+ -> 3-Oxododecanoyl-CoA + H+ + NADH in the cytosol. 3-hydroxyacyl-CoA dehydrogenase (3-oxododecanoyl-CoA) (EC 1.1.1.35), encoded by WP_061967598.1.
- 3-Oxooctadecanoyl-CoA + H+ + NADH <-> (S)-3-Hydroxyoctadecanoyl-CoA + NAD+ in the cytosol. 3-hydroxyacyl-CoA dehydrogenase (3-oxooctadecanoyl-CoA), peroxisomal (EC 1.1.1.35), encoded by WP_061970131.1 or WP_082635762.1.
- (S)-3-Hydroxyoctadecanoyl-CoA + NAD+ -> 3-Oxooctadecanoyl-CoA + H+ + NADH in the cytosol. 3-hydroxyacyl-CoA dehydrogenase (3-oxooctadecanoyl-CoA) (EC 1.1.1.35), encoded by WP_061967598.1.